A KEGG organism pathway
Organism: Yamadazyma tenuis (Eukaryotes > Fungi > Ascomycetes > Pichiomycetes)
The steps and any description are KEGG's general ones. This genome's genes are matched to them by orthology.

Reactions
- OPC8-CoA => trans-2-Enoyl-OPC8-CoA. OPC8-CoA + FAD <=> trans-2-Enoyl-OPC8-CoA + FADH2 (R07888, EC 1.3.3.6). Catalysed by acyl-CoA oxidase: POX1-3 (18250298), POX1_1 (18250427).
- 3-Oxo-OPC8-CoA => OPC6-CoA. OPC6-CoA + Acetyl-CoA <=> CoA + 3-Oxo-OPC8-CoA (R07891, EC 2.3.1.16). Catalysed by acetyl-CoA acyltransferase 1: POT1 (18247951).
- OPC6-CoA => trans-2-Enoyl-OPC6-CoA. OPC6-CoA + FAD <=> trans-2-Enoyl-OPC6-CoA + FADH2 (R07892, EC 1.3.3.6). Catalysed by acyl-CoA oxidase: POX1-3, POX1_1.
- 3-Oxo-OPC6-CoA => OPC4-CoA. OPC4-CoA + Acetyl-CoA <=> CoA + 3-Oxo-OPC6-CoA (R07895, EC 2.3.1.16). Catalysed by acetyl-CoA acyltransferase 1: POT1.
- OPC4-CoA => trans-2-Enoyl-OPC4-CoA. OPC4-CoA + FAD <=> trans-2-Enoyl-OPC4-CoA + FADH2 (R07896, EC 1.3.3.6). Catalysed by acyl-CoA oxidase: POX1-3, POX1_1.
- 3-Oxo-OPC4-CoA => (+)-7-Isojasmonic acid CoA. (+)-7-Isojasmonic acid CoA + Acetyl-CoA <=> CoA + 3-Oxo-OPC4-CoA (R07899, EC 2.3.1.16). Catalysed by acetyl-CoA acyltransferase 1: POT1.

This pathway is alpha-Linolenic acid metabolism - Yamadazyma tenuis.
KEGG pathway cten00592
Class: Metabolism > Lipid metabolism
